L-valine biosynthesis in Flavisolibacter ginsengisoli DSM 18119

Class: Amino-acid biosynthesis. Proteins placed by automatic annotation (unreviewed entries).

Sub-pathway: L-valine from pyruvate
Step 1 of 4: acetolactate synthase (EC 2.2.1.6). Genes: SAMN02745131_01791 (A0A1M4YWC0), SAMN02745131_01792 (A0A1M4YXR2)
  2 pyruvate + H(+) = (2S)-2-acetolactate + CO2 [RHEA:25249]
Step 3 of 4: dihydroxy-acid dehydratase (EC 4.2.1.9). Genes: ilvD (SAMN02745131_01790, A0A1M4YX19)
  (2R)-2,3-dihydroxy-3-methylbutanoate = 3-methyl-2-oxobutanoate + H2O [RHEA:24809]
  (2R,3R)-2,3-dihydroxy-3-methylpentanoate = (S)-3-methyl-2-oxopentanoate + H2O [RHEA:27694]
Step 4 of 4: branched-chain-amino-acid transaminase (EC 2.6.1.42). Genes: SAMN02745131_00422 (A0A1M4TD82)
  L-leucine + 2-oxoglutarate = 4-methyl-2-oxopentanoate + L-glutamate [RHEA:18321]
  L-valine + 2-oxoglutarate = 3-methyl-2-oxobutanoate + L-glutamate [RHEA:24813]
  L-isoleucine + 2-oxoglutarate = (S)-3-methyl-2-oxopentanoate + L-glutamate [RHEA:24801]
Step 4 of 4: branched-chain-amino-acid transaminase (EC 2.6.1.42). Genes: ilvE (SAMN02745131_01789, A0A1M4YW61)
  L-isoleucine + 2-oxoglutarate = (S)-3-methyl-2-oxopentanoate + L-glutamate [RHEA:24801]
  L-valine + 2-oxoglutarate = 3-methyl-2-oxobutanoate + L-glutamate [RHEA:24813]
  L-leucine + 2-oxoglutarate = 4-methyl-2-oxopentanoate + L-glutamate [RHEA:18321]

Not placed at a step:
Other members. Genes: SAMN02745131_01793 (A0A1M4YWG8)
